# Cell cycle > organelle machineries > DNA replication

Organism: Ostreococcus lucimarinus
Source: MapMan bin assignment (Mercator4 X4, Ensembl Plants 39)

Cell cycle > organelle machineries > DNA replication > DNA polymerase POP (1):
OSTLU_34610

Cell cycle > organelle machineries > DNA replication > DNA primase and helicase TWINKLE (1):
OSTLU_94562

Cell cycle > organelle machineries > DNA replication > DNA gyrase complex (2):
OSTLU_30508, OSTLU_28121

Cell cycle > organelle machineries > DNA replication > type-Ia DNA topoisomerase (1):
OSTLU_41359

Cell cycle > organelle machineries > DNA replication > single-stranded DNA (ssDNA) maintenance (1):
OSTLU_10587

Cell cycle > organelle machineries > DNA replication > RNA primer removal (1):
- OSTLU_5068 (hypothetical protein)

Cell cycle > organelle machineries > DNA replication > DNA recombination (2):
- OSTLU_6735 (hypothetical protein)
- OSTLU_8400 (predicted protein)

Cell cycle > organelle machineries > DNA replication > genome stability maintenance (4):
- OSTLU_26240 (predicted protein)
- OSTLU_26893 (predicted protein)
- OSTLU_34085 (predicted protein)
- OSTLU_34911 (predicted protein)

Identifier: 13.5.1
Parent bin: Cell cycle > organelle machineries
Child terms with annotated genes: Cell cycle > organelle machineries > DNA replication > DNA polymerase POP (1); Cell cycle > organelle machineries > DNA replication > DNA primase and helicase TWINKLE (1); Cell cycle > organelle machineries > DNA replication > DNA gyrase complex (2); Cell cycle > organelle machineries > DNA replication > type-Ia DNA topoisomerase (1); Cell cycle > organelle machineries > DNA replication > single-stranded DNA (ssDNA) maintenance (1); Cell cycle > organelle machineries > DNA replication > RNA primer removal (1); Cell cycle > organelle machineries > DNA replication > DNA recombination (2); Cell cycle > organelle machineries > DNA replication > genome stability maintenance (4)
